Folate Metabolism in Alicycliphilus denitrificans K601
Subsystem of EMBL GEMs Alicycliphilus denitrificans K601, a genome-scale metabolic model of Alicycliphilus denitrificans K601. It holds 11 reactions and 11 genes.
The model file names no subsystems; reactions are grouped by the subsystem or pathway that their identifiers have in BiGG, VMH, KEGG or MetaCyc, so a group may be only a fragment of its pathway.

1. Folate reductase (FOLR2), EC 1.5.1.3
   NADPH + Folate → 7,8-Dihydrofolate + NADP+  (cytosol)
   Genes: WP_013721689.1

2. Glycolaldehyde dehydrogenase (GCALDD), EC 1.2.1.21
   Glycolaldehyde + H2O + NAD+ → Glycolate + 2 H+ + NADH  (cytosol)
   Genes: WP_013721227.1 or WP_013721734.1

3. 2-amino-4-hydroxy-6-hydroxymethyldihydropteridine diphosphokinase (HPPK)
   ATP + 2 Amino 4 hydroxy 6 hydroxymethyl 7 8 dihydropteridine → AMP + H+ + 2 Amino 4 hydroxy 6 hydroxymethyl 7 8 dihydropteridine diphosphate  (cytosol)
   Genes: WP_013722763.1

4. Dihydropteroate synthase (FOLD3), EC 2.5.1.15
   4-Aminobenzoate + 2 Amino 4 hydroxy 6 hydroxymethyl 7 8 dihydropteridine diphosphate → Dihydropteroate + Diphosphate  (cytosol)
   Genes: WP_013519321.1 or WP_013722763.1

5. Methylenetetrahydrofolate dehydrogenase (NADP) (MTHFD), EC 1.5.1.5
   5,10-Methylenetetrahydrofolate + NADP+ ⇌ 5,10-Methenyltetrahydrofolate + NADPH  (cytosol)
   Genes: WP_013519052.1

6. Methenyltetrahydrofolate cyclohydrolase (MTHFC), EC 3.5.4.9
   H2O + 5,10-Methenyltetrahydrofolate ⇌ 10-Formyltetrahydrofolate + H+  (cytosol)
   Genes: WP_013519052.1

7. Formyltetrahydrofolate deformylase (FTHFD), EC 3.5.1.10
   10-Formyltetrahydrofolate + H2O → Formate + H+ + 5,6,7,8-Tetrahydrofolate  (cytosol)
   Genes: WP_013517399.1

8. Tetrahydrofolate aminomethyltransferase (THFAT), EC 2.1.2.10
   H2O + 5,10-Methenyltetrahydrofolate → 5-Formyltetrahydrofolate + H+  (cytosol)
   Genes: WP_013518768.1

9. Aminomethyltransferase (FOMETRi), EC 2.1.2.10
   5-Formyltetrahydrofolate + H+ → H2O + 5,10-Methenyltetrahydrofolate  (cytosol)
   Genes: WP_013517506.1

10. Methylenetetrahydrofolate dehydrogenase  NAD (MTHFD2i), EC 1.5.1.15
   5,10-Methylenetetrahydrofolate + NAD+ → 5,10-Methenyltetrahydrofolate + NADH  (cytosol)
   Genes: WP_013721834.1

11. 5 10 methylenetetrahydrofolatereductase  NADPH (MTHFR3), EC 1.5.1.20
   2 H+ + 5,10-Methylenetetrahydrofolate + NADPH → 5-Methyltetrahydrofolate + NADP+  (cytosol)
   Genes: WP_013517600.1